NFYA
Organism: Homo sapiens

Predicted complexes listed under this subunit:
NFYA, NFYB [hu.MAP3]
GTPBP1, NFYA [hu.MAP]
NFYA, SFSWAP [hu.MAP3]
GTPBP1, NFYA, METTL16 [hu.MAP]
NFYA, NFYB, NFYC, LAGE3 [hu.MAP2]
NFYA, NFYB, NFYC, DDX60 [hu.MAP3]
GTPBP1, NFYA, PLCB3, METTL16 [hu.MAP]
SMAP, KLK3, GSTP1, NFYA, PRTN3, TMEM69, C1orf174, ADAMTS14, TACO1, TPK1, EGLN3 [hu.MAP3]